# Vesicle trafficking > post-Golgi trafficking > vesicle tethering > TRAPP-III-complex-specific components > component TRAPPC11

Organism: Cenchrus purpureus
Source: MapMan bin assignment (PLAZA 5.0)

Genes assigned to this bin (2):
- GWHGAORA025022
- GWHGAORA060474

Identifier: 22.3.4.7.2
Parent bin: Vesicle trafficking > post-Golgi trafficking > vesicle tethering > TRAPP-III-complex-specific components
